Organism: Umbelopsis isabellina. Proteins placed by automatic annotation (unreviewed entries).

Sub-pathway: N(2)-acetyl-L-ornithine from L-glutamate
Step 1 of 4: amino-acid N-acetyltransferase (EC 2.3.1.1). Genes: INT43_002792 (A0A8H7UPK8)
  L-glutamate + acetyl-CoA = N-acetyl-L-glutamate + CoA + H(+) [RHEA:24292]
Step 1 of 4: amino-acid N-acetyltransferase (EC 2.3.1.1); glutamate N-acetyltransferase (EC 2.3.1.35). Genes: INT43_004307 (A0A8H7PHS4)
  L-glutamate + acetyl-CoA = N-acetyl-L-glutamate + CoA + H(+) [RHEA:24292]
  N(2)-acetyl-L-ornithine + L-glutamate = N-acetyl-L-glutamate + L-ornithine [RHEA:15349]

Not placed at a step:
Other members. Genes: INT43_005665 (A0A8H7PMF1), INT43_005575 (A0A8H7PND0), INT43_005609 (A0A8H7UB44)

Pathway: L-arginine biosynthesis (amino-acid biosynthesis) in Umbelopsis isabellina.
